# Cc02_g11300 targets

Organism: Coffea canephora
Source: PlantRegMap
Method: promoter scan with the factor's binding motif, no further support

Genes with the motif in their promoter (963):
Cc02_g02850 Cc00_g20950 Cc02_g34960 Cc02_g03260 Cc10_g09330 Cc11_g09540 Cc07_g03990 Cc00_g05130 Cc00_g09200 Cc08_g01630 Cc05_g13420 Cc01_g11410 Cc10_g09800 Cc11_g02260 Cc08_g11520 Cc09_g03600 Cc04_g12500 Cc00_g17190 Cc00_g14850 Cc00_g11790 Cc05_g14660 Cc02_g20210 Cc06_g09000 Cc06_g23430 Cc01_g15950
Cc08_g01830 Cc06_g09920 Cc07_g03760 Cc07_g11050 Cc01_g12350 Cc00_g32260 Cc00_g28890 Cc03_g02090 Cc04_g08430 Cc09_g06700 Cc02_g14220 Cc01_g04570 Cc07_g04840 Cc08_g09760 Cc11_g16810 Cc07_g11370 Cc03_g07100 Cc07_g09290 Cc02_g13170 Cc02_g12390 Cc06_g02980 Cc07_g13750 Cc01_g07360 Cc06_g09510 Cc11_g01110
Cc03_g08330 Cc07_g11010 Cc08_g08200 Cc02_g39890 Cc11_g05350 Cc10_g04820 Cc10_g09990 Cc04_g10620 Cc00_g15890 Cc03_g14500 Cc00_g15640 Cc07_g04630 Cc06_g04310 Cc02_g24890 Cc11_g00340 Cc00_g12370 Cc05_g09490 Cc09_g09640 Cc09_g10140 Cc07_g03390 Cc06_g17700 Cc00_g19870 Cc06_g21490 Cc11_g11520 Cc07_g20830
Cc02_g11940 Cc02_g37270 Cc10_g06530 Cc10_g04750 Cc07_g19360 Cc00_g28540 Cc11_g11500 Cc07_g00810 Cc03_g01240 Cc01_g12520 Cc06_g03430 Cc02_g22300 Cc03_g09580 Cc06_g19540 Cc05_g10140 Cc06_g16250 Cc04_g06610 Cc02_g14800 Cc00_g20500 Cc08_g03850 Cc00_g30550 Cc07_g00170 Cc02_g14940 Cc09_g05870 Cc00_g21540
Cc07_g18630 Cc05_g02060 Cc01_g20640 Cc02_g28010 Cc03_g00920 Cc02_g24600 Cc06_g15250 Cc04_g16150 Cc03_g04080 Cc01_g00410 Cc04_g08130 Cc10_g12780 Cc08_g17120 Cc06_g04050 Cc04_g14140 Cc09_g04990 Cc04_g15560 Cc10_g11130 Cc06_g08760 Cc07_g01250 Cc09_g06740 Cc08_g03670 Cc08_g11990 Cc04_g10260 Cc04_g05010
Cc04_g15120 Cc00_g07800 Cc00_g23170 Cc00_g30160 Cc00_g22670 Cc05_g09180 Cc02_g35240 Cc00_g30710 Cc03_g15390 Cc10_g09260 Cc09_g00130 Cc00_g30990 Cc02_g38210 Cc08_g09320 Cc05_g10830 Cc02_g28690 Cc02_g15840 Cc02_g14260 Cc01_g04150 Cc05_g12820 Cc06_g05240 Cc02_g39010 Cc04_g03070 Cc04_g04090 Cc02_g27100
Cc05_g07780 Cc06_g10740 Cc07_g06630 Cc00_g12670 Cc01_g12220 Cc06_g16110 Cc00_g24760 Cc02_g32220 Cc10_g15760 Cc00_g11410 Cc00_g17180 Cc06_g13830 Cc11_g02010 Cc10_g08810 Cc08_g01680 Cc03_g07890 Cc04_g14690 Cc01_g13740 Cc00_g31130 Cc08_g02300 Cc09_g04450 Cc03_g04560 Cc01_g15670 Cc01_g17790 Cc10_g02010
Cc11_g15100 Cc08_g01730 Cc10_g13170 Cc06_g21740 Cc09_g10850 Cc06_g13020 Cc11_g01030 Cc11_g11170 Cc07_g07230 Cc01_g14090 Cc04_g06070 Cc03_g05320 Cc04_g04490 Cc09_g08850 Cc08_g15410 Cc01_g19630 Cc00_g02650 Cc11_g17440 Cc02_g06780 Cc00_g04610 Cc03_g04870 Cc06_g18930 Cc07_g04060 Cc10_g09700 Cc02_g24730
Cc07_g20500 Cc01_g12120 Cc05_g07110 Cc04_g11140 Cc01_g19170 Cc01_g07550 Cc07_g03230 Cc08_g13640 Cc08_g00670 Cc07_g16500 Cc04_g00880 Cc08_g05250 Cc10_g02020 Cc09_g06640 Cc06_g01160 Cc02_g04240 Cc11_g09870 Cc03_g02370 Cc00_g22230 Cc06_g16390 Cc07_g09650 Cc05_g12040 Cc10_g08000 Cc00_g24920 Cc05_g00950
Cc05_g06020 Cc10_g10490 Cc01_g02850 Cc05_g00310 Cc02_g16800 Cc03_g06150 Cc03_g06870 Cc00_g19400 Cc03_g12460 Cc11_g07750 Cc05_g06070 Cc08_g02890 Cc02_g23720 Cc02_g02670 Cc02_g33680 Cc07_g14440 Cc08_g09680 Cc02_g38390 Cc06_g07360 Cc06_g00980 Cc08_g02660 Cc02_g03700 Cc04_g13750 Cc07_g14840 Cc00_g05070
Cc04_g10160 Cc07_g05650 Cc07_g10610 Cc10_g01900 Cc10_g12480 Cc11_g12110 Cc01_g06920 Cc04_g15590 Cc03_g14090 Cc04_g15760 Cc00_g20910 Cc08_g04210 Cc08_g12790 Cc00_g08130 Cc03_g07360 Cc03_g04650 Cc02_g01020 Cc07_g19510 Cc02_g08180 Cc11_g16290 Cc00_g13110 Cc04_g13170 Cc09_g04250 Cc03_g02280 Cc07_g19370
Cc04_g00480 Cc02_g10700 Cc00_g24190 Cc00_g02480 Cc02_g38040 Cc11_g11770 Cc00_g30690 Cc05_g10840 Cc08_g09670 Cc02_g15630 Cc02_g37300 Cc00_g22280 Cc02_g13820 Cc08_g01240 Cc11_g16780 Cc09_g09540 Cc00_g31680 Cc08_g03800 Cc00_g29580 Cc06_g07380 Cc00_g12190 Cc03_g12430 Cc02_g35260 Cc11_g13840 Cc01_g06080
Cc02_g20310 Cc04_g07930 Cc05_g02510 Cc05_g07650 Cc01_g14890 Cc02_g29210 Cc03_g03620 Cc10_g04280 Cc06_g18390 Cc01_g02000 Cc02_g29400 Cc10_g05490 Cc01_g03630 Cc11_g17210 Cc02_g12890 Cc00_g26000 Cc01_g10280 Cc11_g12100 Cc05_g04370 Cc04_g06240 Cc02_g07060 Cc09_g03390 Cc01_g16700 Cc08_g03720 Cc03_g09910
Cc00_g07750 Cc11_g04510 Cc05_g16500 Cc05_g02940 Cc03_g12530 Cc06_g14280 Cc07_g18140 Cc01_g03030 Cc02_g08260 Cc11_g02360 Cc08_g13450 Cc02_g22380 Cc06_g05350 Cc02_g06270 Cc11_g10040 Cc04_g03300 Cc08_g16980 Cc02_g04230 Cc02_g24490 Cc02_g32410 Cc02_g01750 Cc02_g00140 Cc02_g38180 Cc04_g10130 Cc01_g10710
Cc01_g09000 Cc00_g18400 Cc07_g18120 Cc10_g11630 Cc01_g11700 Cc06_g14580 Cc00_g35530 Cc04_g04370 Cc00_g33260 Cc02_g01330 Cc07_g13690 Cc06_g13870 Cc01_g03050 Cc08_g16140 Cc06_g10130 Cc08_g12370 Cc10_g10040 Cc05_g12440 Cc04_g00490 Cc02_g01270 Cc01_g09790 Cc01_g05890 Cc00_g13460 Cc10_g11260 Cc02_g10360
Cc07_g05570 Cc06_g08670 Cc03_g07440 Cc00_g28700 Cc02_g30790 Cc04_g10090 Cc10_g08170 Cc10_g00540 Cc05_g09930 Cc02_g21910 Cc01_g21270 Cc08_g12070 Cc06_g06780 Cc11_g16630 Cc11_g10380 Cc07_g16190 Cc11_g02680 Cc09_g01420 Cc01_g12090 Cc11_g10000 Cc03_g05420 Cc00_g26540 Cc11_g03630 Cc04_g02090 Cc00_g14380
Cc10_g09660 Cc01_g21670 Cc00_g30750 Cc06_g04360 Cc02_g05660 Cc06_g09830 Cc07_g00190 Cc08_g00950 Cc09_g02460 Cc09_g06820 Cc00_g11530 Cc02_g02050 Cc09_g03280 Cc05_g12750 Cc06_g18550 Cc04_g05480 Cc03_g08090 Cc03_g13690 Cc02_g16460 Cc06_g01980 Cc10_g00200 Cc04_g01860 Cc01_g06150 Cc00_g07310 Cc00_g27470
Cc08_g08910 Cc04_g01360 Cc00_g27150 Cc02_g13120 Cc11_g17090 Cc10_g08650 Cc03_g02630 Cc00_g29180 Cc00_g05470 Cc04_g16700 Cc04_g09080 Cc06_g14500 Cc07_g00880 Cc04_g03460 Cc05_g08210 Cc10_g13430 Cc10_g16170 Cc05_g03280 Cc00_g35950 Cc10_g02880 Cc00_g14840 Cc01_g13290 Cc00_g27340 Cc06_g01470 Cc00_g23380
Cc02_g09080 Cc11_g15420 Cc00_g30620 Cc10_g16290 Cc00_g21300 Cc07_g20870 Cc07_g06230 Cc06_g20930 Cc00_g16800 Cc04_g03310 Cc08_g00760 Cc11_g09150 Cc00_g18770 Cc00_g08900 Cc01_g18450 Cc10_g08290 Cc05_g08730 Cc06_g22910 Cc02_g03840 Cc03_g09680 Cc03_g16050 Cc02_g15780 Cc10_g02460 Cc04_g05460 Cc00_g00830
Cc09_g06880 Cc03_g09660 Cc02_g16920 Cc07_g20030 Cc10_g14790 Cc00_g07970 Cc07_g04000 Cc01_g21940 Cc02_g02040 Cc03_g03720 Cc06_g12830 Cc04_g13270 Cc03_g08110 Cc07_g11430 Cc06_g14220 Cc07_g10470 Cc06_g01890 Cc10_g00440 Cc03_g10710 Cc08_g02100 Cc02_g20410 Cc06_g12060 Cc08_g14000 Cc06_g17520 Cc01_g16350
Cc00_g17720 Cc09_g09930 Cc06_g02060 Cc00_g24450 Cc06_g19510 Cc07_g08700 Cc02_g16770 Cc00_g13850 Cc11_g07340 Cc11_g13120 Cc01_g18460 Cc07_g20460 Cc03_g09140 Cc04_g06860 Cc00_g28940 Cc02_g38060 Cc04_g07360 Cc10_g10150 Cc11_g09070 Cc04_g17230 Cc02_g32690 Cc07_g11680 Cc06_g02390 Cc02_g09450 Cc04_g05560
Cc08_g15130 Cc10_g04730 Cc02_g16240 Cc05_g16420 Cc06_g19090 Cc11_g03730 Cc00_g09990 Cc06_g03020 Cc11_g01080 Cc00_g03360 Cc10_g04290 Cc08_g03610 Cc08_g08300 Cc08_g15760 Cc00_g23250 Cc05_g11020 Cc01_g00520 Cc10_g02470 Cc09_g10100 Cc09_g10360 Cc02_g33370 Cc04_g00430 Cc10_g07570 Cc08_g10780 Cc07_g12870
Cc05_g10100 Cc10_g15660 Cc05_g14950 Cc02_g38190 Cc08_g04610 Cc11_g03240 Cc09_g10650 Cc09_g07880 Cc07_g05580 Cc00_g27730 Cc07_g09030 Cc02_g19750 Cc01_g21800 Cc04_g03990 Cc00_g06800 Cc06_g01550 Cc02_g10380 Cc10_g04050 Cc01_g18170 Cc10_g13300 Cc02_g08390 Cc11_g07520 Cc03_g03810 Cc10_g09280 Cc06_g03800
Cc00_g14550 Cc07_g10720 Cc02_g29140 Cc00_g07290 Cc02_g03550 Cc05_g14600 Cc00_g14860 Cc00_g10280 Cc07_g20850 Cc02_g31400 Cc02_g35800 Cc06_g09900 Cc03_g07930 Cc03_g04900 Cc03_g08340 Cc05_g09940 Cc07_g13270 Cc00_g35060 Cc00_g14160 Cc05_g04540 Cc06_g19800 Cc08_g05370 Cc08_g08330 Cc02_g35760 Cc02_g05730
Cc02_g09100 Cc03_g11540 Cc07_g00220 Cc10_g00480 Cc10_g14090 Cc02_g34200 Cc05_g07320 Cc04_g01400 Cc09_g10330 Cc01_g09080 Cc06_g09470 Cc05_g10710 Cc05_g12870 Cc00_g10210 Cc05_g04770 Cc05_g16350 Cc04_g02260 Cc11_g06160 Cc06_g23140 Cc11_g06990 Cc02_g27400 Cc01_g05480 Cc00_g06260 Cc02_g34650 Cc02_g37900
Cc10_g08310 Cc07_g06070 Cc01_g19440 Cc11_g09280 Cc06_g16150 Cc09_g05110 Cc00_g33210 Cc04_g01710 Cc02_g38230 Cc09_g03610 Cc06_g03440 Cc08_g16940 Cc04_g09530 Cc02_g07410 Cc11_g04560 Cc07_g06240 Cc11_g01980 Cc03_g02390 Cc10_g08350 Cc10_g02330 Cc00_g35300 Cc11_g12090 Cc10_g11850 Cc11_g14570 Cc00_g09800
Cc05_g15660 Cc05_g03070 Cc07_g08100 Cc10_g12530 Cc07_g11990 Cc11_g17370 Cc11_g09900 Cc05_g14610 Cc06_g04070 Cc08_g13140 Cc04_g04930 Cc07_g17520 Cc01_g21220 Cc05_g12670 Cc10_g12360 Cc00_g29340 Cc09_g00550 Cc02_g01660 Cc04_g17180 Cc00_g26260 Cc02_g24420 Cc02_g33580 Cc07_g07880 Cc02_g20110 Cc03_g16260
Cc02_g19280 Cc01_g00060 Cc02_g17390 Cc04_g10690 Cc05_g14210 Cc00_g05220 Cc07_g17300 Cc06_g16290 Cc04_g14000 Cc04_g04440 Cc02_g25690 Cc02_g38810 Cc04_g10860 Cc06_g10570 Cc01_g17130 Cc06_g14360 Cc09_g05940 Cc05_g10750 Cc05_g09980 Cc03_g15240 Cc00_g05060 Cc10_g15960 Cc03_g08880 Cc00_g05600 Cc04_g10400
Cc06_g18950 Cc07_g17970 Cc03_g05550 Cc08_g12280 Cc08_g01390 Cc00_g14580 Cc02_g08770 Cc04_g16480 Cc10_g07560 Cc06_g13260 Cc11_g10600 Cc04_g12410 Cc09_g08720 Cc10_g15370 Cc11_g10200 Cc07_g07410 Cc06_g07790 Cc02_g38050 Cc01_g04930 Cc01_g16940 Cc08_g06390 Cc04_g06480 Cc06_g00130 Cc00_g03440 Cc06_g01520
Cc02_g35080 Cc05_g14840 Cc05_g11390 Cc11_g01730 Cc11_g17320 Cc11_g16200 Cc05_g11410 Cc06_g03400 Cc00_g28620 Cc10_g02530 Cc11_g05050 Cc08_g00070 Cc00_g31100 Cc10_g08430 Cc08_g12220 Cc02_g07620 Cc05_g10060 Cc06_g08870 Cc01_g05610 Cc08_g12670 Cc06_g17690 Cc06_g13720 Cc01_g13610 Cc00_g12340 Cc10_g14450
Cc05_g03780 Cc07_g05770 Cc03_g03790 Cc01_g09930 Cc03_g04540 Cc07_g17540 Cc05_g05980 Cc02_g02130 Cc03_g10500 Cc00_g15970 Cc03_g01680 Cc02_g09910 Cc06_g01420 Cc02_g30120 Cc04_g06260 Cc03_g01210 Cc00_g00350 Cc00_g27010 Cc03_g00610 Cc01_g00400 Cc00_g10170 Cc02_g06730 Cc08_g09880 Cc05_g13290 Cc02_g31310
Cc08_g15670 Cc03_g04750 Cc03_g03860 Cc07_g12590 Cc00_g13550 Cc08_g02570 Cc02_g25760 Cc10_g02360 Cc11_g06210 Cc04_g04610 Cc05_g11010 Cc02_g18100 Cc05_g06420 Cc00_g05030 Cc02_g25380 Cc10_g01680 Cc10_g11970 Cc01_g09640 Cc02_g04940 Cc10_g14040 Cc00_g09970 Cc00_g30650 Cc05_g14650 Cc01_g12310 Cc11_g14460
Cc11_g15570 Cc11_g08260 Cc04_g09950 Cc07_g00760 Cc00_g03990 Cc06_g00480 Cc02_g24700 Cc07_g09720 Cc08_g11790 Cc04_g12080 Cc11_g16720 Cc08_g05790 Cc07_g19450 Cc01_g18840 Cc08_g01840 Cc01_g15980 Cc07_g10280 Cc05_g12770 Cc03_g01820 Cc00_g33070 Cc09_g07720 Cc06_g11310 Cc04_g14210 Cc09_g07960 Cc09_g06760
Cc02_g33350 Cc01_g07260 Cc10_g13760 Cc08_g14010 Cc02_g23920 Cc11_g09300 Cc07_g17400 Cc09_g05190 Cc07_g07240 Cc11_g10160 Cc10_g10970 Cc06_g18020 Cc00_g27910 Cc07_g15760 Cc07_g03350 Cc08_g14470 Cc02_g38680 Cc05_g00300 Cc02_g31710 Cc08_g06630 Cc00_g02940 Cc00_g24770 Cc00_g28500 Cc06_g07960 Cc02_g30900
Cc04_g05710 Cc05_g06450 Cc02_g03280 Cc02_g11340 Cc06_g10910 Cc07_g07110 Cc09_g05750 Cc02_g27750 Cc07_g12880 Cc03_g06980 Cc02_g32670 Cc00_g10910 Cc02_g23480 Cc06_g15370 Cc02_g19310 Cc01_g14360 Cc11_g12370 Cc08_g01050 Cc06_g14440 Cc01_g17570 Cc05_g09130 Cc02_g14450 Cc04_g12900 Cc09_g09140 Cc02_g34270
Cc02_g35730 Cc02_g24200 Cc06_g18510 Cc07_g08210 Cc10_g07940 Cc01_g08030 Cc06_g00740 Cc08_g02400 Cc01_g02440 Cc11_g13130 Cc07_g15730 Cc00_g01860 Cc02_g06020 Cc04_g04500 Cc02_g37350 Cc07_g15960 Cc02_g16430 Cc00_g05040 Cc09_g06040 Cc06_g14310 Cc10_g13350 Cc10_g05430 Cc02_g32320 Cc07_g04070 Cc07_g03170
Cc10_g06060 Cc01_g09470 Cc03_g04810 Cc01_g04450 Cc07_g04610 Cc00_g21710 Cc02_g30040 Cc02_g09230 Cc06_g03540 Cc00_g17730 Cc10_g13160 Cc03_g08540 Cc00_g12440 Cc04_g09190 Cc00_g16600 Cc01_g19280 Cc11_g02910 Cc01_g10370 Cc06_g06830 Cc06_g10040 Cc06_g12710 Cc07_g08480 Cc00_g06820 Cc10_g06750 Cc01_g06790
Cc02_g33430 Cc08_g03110 Cc11_g08870 Cc04_g02150 Cc07_g11000 Cc07_g14120 Cc00_g20900 Cc07_g02520 Cc09_g06430 Cc05_g16410 Cc01_g12150 Cc08_g07170 Cc09_g00210 Cc06_g17120 Cc02_g22900 Cc02_g07470 Cc02_g06950 Cc09_g02440 Cc06_g22930 Cc10_g14730 Cc06_g09800 Cc05_g03490 Cc10_g04380 Cc00_g08760 Cc08_g11120
Cc00_g29640 Cc07_g16950 Cc07_g16140 Cc10_g07970 Cc07_g10730 Cc07_g11150 Cc02_g08020 Cc05_g07750 Cc09_g05630 Cc06_g19190 Cc08_g11550 Cc03_g11410 Cc07_g20020
